Pathway: Quorum sensing - Clostridium fermenticellae
KEGG pathway cfer02024
Organism: Clostridium fermenticellae (Prokaryotes > Bacteria > Clostridia > Clostridium)
The steps and any description are KEGG's general ones. This genome's genes are matched to them by orthology.
Class: Cellular Processes > Cellular community - prokaryotes

## Interactions and regulation (reference wiring, genes placed by orthology)
Key: -> activation, -| inhibition, => induced expression, =| repressed expression, --- binding, -+- dissociation, ..> indirect effect, -/- lost interaction, ... state change.
D4Z93_01660 [agrD] is linked to D4Z93_03910 [agrC] via AIP-1/AIP-2/AIP-3
D4Z93_03910 [agrC] -> D4Z93_03905 [agrA] (phosphorylation)
D4Z93_03905 [agrA] => D4Z93_03905 [agrA]; D4Z93_03910 [agrC]; D4Z93_01660 [agrD]; D4Z93_01655 [agrB]/D4Z93_03650 [agrB]
Oxygen -> D4Z93_07950 [ciaH]
D4Z93_11235 [luxS] is linked to R-THMF (relation type not given)
D4Z93_01655 [agrB]/D4Z93_03650 [agrB] is linked to D4Z93_03910 [agrC] via GBAP
D4Z93_10110 [nisK] -> D4Z93_10115 [nisR] (phosphorylation)
D4Z93_10115 [nisR] => D4Z93_10110 [nisK]; D4Z93_10115 [nisR]; D4Z93_10130 [nisF]; D4Z93_10125 [nisE]; D4Z93_10120 [nisG]

## Genes
D4Z93_11235: S-ribosylhomocysteine lyase [K07173; EC 4.4.1.21]
hfq (D4Z93_07075): RNA chaperone Hfq [K03666]
D4Z93_10230: response regulator [K07667]
D4Z93_11530: AMP-dependent synthetase [K01897; EC 6.2.1.3]
ribD (D4Z93_10520): bifunctional diaminohydroxyphosphoribosylaminopyrimidine deaminase/5-amino-6-(5-phosphoribosylamino)uracil reductase RibD [K11752; EC 3.5.4.26, 1.1.1.193]
D4Z93_12720: DMT family transporter [K09936]
D4Z93_01660: cyclic lactone autoinducer peptide [K07800]
D4Z93_01655: accessory regulator AgrB [K07813]
D4Z93_03650: accessory regulator AgrB [K07813]
D4Z93_03910: GHKL domain-containing protein [K07706; EC 2.7.13.3]
D4Z93_03905: DNA-binding response regulator [K07707]
D4Z93_07950: sensor histidine kinase [K14982; EC 2.7.13.3]
D4Z93_04230: peptide ABC transporter substrate-binding protein [K15580]
D4Z93_03135: peptide ABC transporter substrate-binding protein [K15580]
yidC (D4Z93_10420): membrane protein insertase YidC [K03217]
yidC (D4Z93_13095): membrane protein insertase YidC [K03217]
secE (D4Z93_01240): preprotein translocase subunit SecE [K03073]
secG (D4Z93_12065): preprotein translocase subunit SecG [K03075]
secY (D4Z93_01410): preprotein translocase subunit SecY [K03076]
yajC (D4Z93_04670): preprotein translocase subunit YajC [K03210]
secA (D4Z93_12380): preprotein translocase subunit SecA [K03070; EC 7.4.2.8]
ftsY (D4Z93_05735): signal recognition particle-docking protein FtsY [K03110]
D4Z93_05745: signal recognition particle protein [K03106; EC 3.6.5.4]
spo0A (D4Z93_08590): sporulation transcription factor Spo0A [K07699]
D4Z93_06940: phospholipase [K01114; EC 3.1.4.3]
D4Z93_10110: sensor histidine kinase [K20487; EC 2.7.13.3]
D4Z93_10115: DNA-binding response regulator [K20488]
D4Z93_10130: lantibiotic protection ABC transporter ATP-binding subunit [K20490]
D4Z93_10125: lantibiotic immunity ABC transporter MutE/EpiE family permease subunit [K20491]
D4Z93_10120: lantibiotic immunity ABC transporter MutG family permease subunit [K20492]
